Pathway: Basal transcription factors - Paenibacillus sabinae
KEGG pathway psab03022
Organism: Paenibacillus sabinae (Prokaryotes > Bacteria > Bacilli > Paenibacillus)
Projected from a reference pathway through KEGG orthologs, so not all of it need apply to this organism.
Class: Genetic Information Processing > Transcription

## Genes
  PSAB_11000: putative ATP-dependent helicase [K10843; EC 5.6.2.4]
  PSAB_22830: helicase [K10844; EC 5.6.2.3]
